MapMan bin: Chromatin organisation > nucleosome remodeling > ALC1 chromatin remodeling complex > ATPase component ALC1
Species: Marchantia polymorpha
Database: MapMan bin assignment (MapMan store resource 538)
Identifier: 12.4.5.1
Parent bin: Chromatin organisation > nucleosome remodeling > ALC1 chromatin remodeling complex

Genes assigned to this bin (1):
- mapoly0049s0091
